Pavir.2NG446200 targets
Panicum virgatum, PlantRegMap

Method: promoter motif matches that lie in conserved elements or pass the FunTFBS conservation filter

Targets with a functional binding site (FunTFBS) (53):
Pavir.1KG246400, Pavir.1KG515300, Pavir.1NG026900, Pavir.1NG172300, Pavir.1NG197400, Pavir.1NG297500, Pavir.1NG357900, Pavir.1NG523500, Pavir.2KG061500, Pavir.2KG284600, Pavir.2KG311200, Pavir.2KG369900, Pavir.2NG090900, Pavir.2NG186600, Pavir.2NG574100, Pavir.2NG637200, Pavir.3KG042500, Pavir.3KG073200, Pavir.3KG484100, Pavir.4KG008700, Pavir.4KG149500, Pavir.4NG088300, Pavir.4NG251300, Pavir.4NG282800, Pavir.5KG208000,
Pavir.5KG737600, Pavir.5NG039000, Pavir.5NG142700, Pavir.5NG156300, Pavir.5NG167500, Pavir.5NG174400, Pavir.5NG271200, Pavir.5NG320100, Pavir.5NG343700, Pavir.5NG374200, Pavir.6KG149900, Pavir.6KG219200, Pavir.6KG271700, Pavir.7KG366500, Pavir.7KG376500, Pavir.7NG151500, Pavir.7NG211100, Pavir.8KG373100, Pavir.8NG176600, Pavir.8NG322900, Pavir.9KG295500, Pavir.9KG445000, Pavir.9NG200400, Pavir.9NG629700, Pavir.9NG679100,
Pavir.J111400, Pavir.J311700, Pavir.J606600

Targets with a motif in a conserved element (183):
Pavir.1KG220900, Pavir.1KG228600, Pavir.1KG253000, Pavir.1KG273200, Pavir.1KG318300, Pavir.1KG416300, Pavir.1KG472500, Pavir.1KG550600, Pavir.1KG556900, Pavir.1NG037300, Pavir.1NG057700, Pavir.1NG273900, Pavir.1NG336500, Pavir.1NG391900, Pavir.1NG418500, Pavir.1NG418700, Pavir.1NG431500, Pavir.1NG431800, Pavir.1NG432500, Pavir.1NG432700, Pavir.2KG060500, Pavir.2KG094400, Pavir.2KG113700, Pavir.2KG119700, Pavir.2KG189600,
Pavir.2KG200000, Pavir.2KG233800, Pavir.2KG266300, Pavir.2KG392100, Pavir.2KG540400, Pavir.2NG027800, Pavir.2NG075100, Pavir.2NG136200, Pavir.2NG136300, Pavir.2NG192200, Pavir.2NG204500, Pavir.2NG338200, Pavir.2NG514300, Pavir.2NG520000, Pavir.2NG521100, Pavir.2NG521300, Pavir.2NG590000, Pavir.3KG055100, Pavir.3KG082500, Pavir.3KG122500, Pavir.3KG326000, Pavir.3KG344300, Pavir.3KG377800, Pavir.3KG448300, Pavir.3KG448400,
Pavir.3KG535600, Pavir.3NG092700, Pavir.3NG108500, Pavir.3NG117400, Pavir.3NG121900, Pavir.3NG181400, Pavir.3NG181500, Pavir.3NG284400, Pavir.4KG069300, Pavir.4KG152100, Pavir.4KG165000, Pavir.4KG212800, Pavir.4KG372800, Pavir.4KG401400, Pavir.4NG005000, Pavir.4NG241500, Pavir.4NG285000, Pavir.4NG321800, Pavir.4NG329700, Pavir.5KG052700, Pavir.5KG053900, Pavir.5KG078800, Pavir.5KG085700, Pavir.5KG089600, Pavir.5KG140100,
Pavir.5KG236700, Pavir.5KG248200, Pavir.5KG313300, Pavir.5KG384100, Pavir.5KG472200, Pavir.5KG482300, Pavir.5KG528800, Pavir.5KG567400, Pavir.5KG712800, Pavir.5KG715500, Pavir.5KG717400, Pavir.5KG723300, Pavir.5NG035800, Pavir.5NG066600, Pavir.5NG079200, Pavir.5NG080300, Pavir.5NG080400, Pavir.5NG140300, Pavir.5NG294700, Pavir.5NG324500, Pavir.5NG410600, Pavir.5NG422100, Pavir.5NG489500, Pavir.5NG517000, Pavir.5NG575400,
Pavir.5NG589900, Pavir.6KG045500, Pavir.6KG054200, Pavir.6KG113900, Pavir.6KG116000, Pavir.6KG189500, Pavir.6KG251100, Pavir.6KG328600, Pavir.6KG346300, Pavir.6KG386000, Pavir.6KG390500, Pavir.6KG394700, Pavir.6KG403200, Pavir.6KG403300, Pavir.6NG147100, Pavir.6NG147500, Pavir.6NG147600, Pavir.6NG156400, Pavir.6NG339000, Pavir.6NG340900, Pavir.6NG344200, Pavir.6NG356600, Pavir.6NG359500, Pavir.7KG084300, Pavir.7KG087100,
Pavir.7KG220700, Pavir.7KG257200, Pavir.7KG273700, Pavir.7KG286100, Pavir.7KG293400, Pavir.7NG048300, Pavir.7NG106700, Pavir.7NG130600, Pavir.7NG264000, Pavir.7NG275900, Pavir.7NG329700, Pavir.7NG403700, Pavir.7NG424700, Pavir.7NG432000, Pavir.7NG447500, Pavir.8KG028100, Pavir.8KG358800, Pavir.8KG363400, Pavir.8NG094000, Pavir.8NG322200, Pavir.8NG342800, Pavir.8NG355400, Pavir.9KG018100, Pavir.9KG031400, Pavir.9KG069000,
Pavir.9KG103400, Pavir.9KG129400, Pavir.9KG183200, Pavir.9KG263100, Pavir.9KG312700, Pavir.9KG324800, Pavir.9KG390200, Pavir.9KG491400, Pavir.9KG578300, Pavir.9KG589400, Pavir.9KG590200, Pavir.9KG600200, Pavir.9KG609900, Pavir.9KG623400, Pavir.9KG632600, Pavir.9NG021300, Pavir.9NG051600, Pavir.9NG058600, Pavir.9NG212700, Pavir.9NG366800, Pavir.9NG552500, Pavir.9NG653400, Pavir.9NG661400, Pavir.9NG668300, Pavir.9NG722600,
Pavir.9NG747000, Pavir.9NG768000, Pavir.J084500, Pavir.J466300, Pavir.J585200, Pavir.J607700, Pavir.J624400, Pavir.J633500
